KBase model GCF_000019365.1: Thiamine metabolism
Organism: Methylobacterium sp. 4-46
6 reactions and 7 genes.
The model file names no subsystems; reactions are grouped by the subsystem or pathway that their identifiers have in BiGG, VMH, KEGG or MetaCyc, so a group may be only a fragment of its pathway.

reaction | equation | compartment | EC | gene rule | PMID
ATP:4-amino-5-hydroxymethyl-2-methylpyrimidine 5-phosphotransferase | ATP + Toxopyrimidine ⇌ ADP + H+ + 4-Amino-5-phosphomethyl-2-methylpyrimidine | cytosol | 2.7.1.49 | M446_RS23765 | -
ATP:4-amino-2-methyl-5-phosphomethylpyrimidine phosphotransferase | ATP + H+ + 4-Amino-5-phosphomethyl-2-methylpyrimidine ⇌ ADP + 4-Amino-2-methyl-5-diphosphomethylpyrimidine | cytosol | 2.7.4.7 | M446_RS23765 | -
2-methyl-4-amino-5-hydroxymethylpyrimidine-diphosphate:4-methyl-5-(2-phosphoethyl)-thiazole 2-methyl-4-aminopyridine-5-methenyltransferase | 4-Methyl-5--2-phosphoethyl-thiazole + 4-Amino-2-methyl-5-diphosphomethylpyrimidine ⇌ PPi + Thiamine phosphate | cytosol | 2.5.1.3 | M446_RS23770 and M446_RS29005 | -
ATP:thiamin-phosphate phosphotransferase | ATP + H+ + Thiamine phosphate ⇌ ADP + TPP | cytosol | 2.7.4.16 | M446_RS32945 | -
glycine oxidase | Glycine → 3 H+ + Iminoglycine | cytosol | 1.4.3.19 | M446_RS32790 | -
1-Deoxy-D-xylulose-5-phosphate pyruvate-lyase (carboxylating) | Pyruvate + H+ + Glyceraldehyde3-phosphate → CO2 + 1-deoxy-D-xylulose5-phosphate | cytosol | 2.2.1.7 | M446_RS30745 and M446_RS30940 | -

Genes: M446_RS23770, M446_RS29005, M446_RS23765, M446_RS32790, M446_RS30745, M446_RS30940, M446_RS32945